Protoheme biosynthesis in Pandoraea iniqua

Class: Porphyrin-containing compound metabolism. Proteins placed by automatic annotation (unreviewed entries).

Sub-pathway: protoheme from protoporphyrin-IX
Step 1 of 1: protoporphyrin ferrochelatase (EC 4.98.1.1); coproporphyrin ferrochelatase (EC 4.99.1.9). Genes: hemH (PIN31115_04281, A0A5E4Y6J0)
  heme b + 2 H(+) = protoporphyrin IX + Fe(2+) [RHEA:22584]
  Fe-coproporphyrin III + 2 H(+) = coproporphyrin III + Fe(2+) [RHEA:49572]

Not placed at a step:
Other members. Genes: PIN31115_01622 (A0A5E4U063)
